Organism: Populus trichocarpa
Source: MapMan bin assignment (PLAZA 5.0)

Genes assigned to this bin (2):
- LOC18100154 (uncharacterized LOC18100154)
- LOC7468784 (uncharacterized LOC7468784)

MapMan bin: Protein biosynthesis > ribosome biogenesis > large ribosomal subunit (LSU) > LSU processome > pre-60S ribosomal subunit nuclear export > export factor (Bud20)
Identifier: 17.1.2.2.2.3
Parent bin: Protein biosynthesis > ribosome biogenesis > large ribosomal subunit (LSU) > LSU processome > pre-60S ribosomal subunit nuclear export
